A KEGG organism pathway
Organism: Roseovarius phycicola (Prokaryotes > Bacteria > Alphaproteobacteria > Roseovarius)
Projected from a reference pathway through KEGG orthologs, so not all of it need apply to this organism.
Only part of this genome's gene assignments is listed here.

Reactions
* Acetyl-CoA <=> Acetyl phosphate. Acetyl-CoA + Orthophosphate <=> CoA + Acetyl phosphate (R00230, EC 2.3.1.8). Catalysed by phosphate acetyltransferase: pta (RZ517_00065).
* 2-Oxoglutarate + Taurine => L-Glutamate + Sulfoacetaldehyde. Taurine + 2-Oxoglutarate <=> Sulfoacetaldehyde + L-Glutamate (R01684, EC 2.6.1.55). Catalysed by taurine---2-oxoglutarate transaminase: RZ517_08185.
* Sulfoacetaldehyde => Acetyl phosphate + Sulfite. Sulfoacetaldehyde + Orthophosphate <=> Acetyl phosphate + Sulfite (R05651, EC 2.3.3.15). Catalysed by sulfoacetaldehyde acetyltransferase: xsc (RZ517_00070).
* Sulfoacetyl-CoA => Sulfoacetaldehyde. Sulfoacetaldehyde + CoA + NADP+ <=> Sulfoacetyl-CoA + NADPH + H+ (R09557, EC 1.2.1.81). Catalysed by sulfoacetaldehyde dehydrogenase: RZ517_07790.
* Taurine => 5-L-Glutamyl-taurine. (5-L-Glutamyl)-peptide + Taurine <=> Peptide + 5-L-Glutamyl-taurine (R01687, EC 2.3.2.2). Catalysed by gamma-glutamyltranspeptidase / glutathione hydrolase: ggt (RZ517_05900).
* Taurine + Pyruvate <=> Sulfoacetaldehyde + L-Alanine (R05652, EC 2.6.1.77). Catalysed by taurine-pyruvate aminotransferase: RZ517_17760.
* L-Alanine <=> Pyruvate. L-Alanine + NAD+ + H2O <=> Pyruvate + Ammonia + NADH + H+ (R00396, EC 1.4.1.1). Catalysed by alanine dehydrogenase: ald (RZ517_02235).

This pathway is Taurine and hypotaurine metabolism - Roseovarius phycicola.
KEGG pathway rphc00430
Class: Metabolism > Metabolism of other amino acids
